# Protein biosynthesis > ribosome biogenesis > large ribosomal subunit (LSU) > LSU proteome

Organism: Oryza sativa Japonica Group
Source: MapMan bin assignment (MapMan store resource 541)

Protein biosynthesis > ribosome biogenesis > large ribosomal subunit (LSU) > LSU proteome > component uL1 (4):
- LOC4325065 (large ribosomal subunit protein uL1-like)
- LOC4329171 (large ribosomal subunit protein uL1-like)
- LOC9266191 (60S ribosomal protein L10a)
- LOC9268245 (large ribosomal subunit protein uL1-like)

Protein biosynthesis > ribosome biogenesis > large ribosomal subunit (LSU) > LSU proteome > component uL11 (2):
- LOC4330425 (large ribosomal subunit protein uL11z)
- LOC4336856 (large ribosomal subunit protein uL11)

Protein biosynthesis > ribosome biogenesis > large ribosomal subunit (LSU) > LSU proteome > component eL13 (2):
LOC4339923, LOC4333306

Protein biosynthesis > ribosome biogenesis > large ribosomal subunit (LSU) > LSU proteome > component uL13 (3):
- LOC4334154 (large ribosomal subunit protein uL13w)
- LOC4342219 (large ribosomal subunit protein uL13y)
- LOC_Os03g54860

Protein biosynthesis > ribosome biogenesis > large ribosomal subunit (LSU) > LSU proteome > component eL14 (1):
- LOC4330020 (large ribosomal subunit protein eL14)

Protein biosynthesis > ribosome biogenesis > large ribosomal subunit (LSU) > LSU proteome > component uL14 (3):
LOC4331562, LOC4348846, LOC4331122

Protein biosynthesis > ribosome biogenesis > large ribosomal subunit (LSU) > LSU proteome > component eL15 (2):
- LOC4333387 (large ribosomal subunit protein eL15)
- LOC9266562 (large ribosomal subunit protein eL15)

Protein biosynthesis > ribosome biogenesis > large ribosomal subunit (LSU) > LSU proteome > component uL15 (3):
LOC4328472, LOC4333083, LOC4343884

Protein biosynthesis > ribosome biogenesis > large ribosomal subunit (LSU) > LSU proteome > component uL16 (2):
LOC4350098, LOC4337928

Protein biosynthesis > ribosome biogenesis > large ribosomal subunit (LSU) > LSU proteome > component uL18 (1):
- LOC4325100 (60S ribosomal protein L5-1-like)

Protein biosynthesis > ribosome biogenesis > large ribosomal subunit (LSU) > LSU proteome > component eL18 (3):
- LOC4332793 (large ribosomal subunit protein eL18x)
- LOC4337849 (60S ribosomal protein L18-3)
- LOC4344265 (large ribosomal subunit protein eL18x)

Protein biosynthesis > ribosome biogenesis > large ribosomal subunit (LSU) > LSU proteome > component uL2 (1):
LOC4352560

Protein biosynthesis > ribosome biogenesis > large ribosomal subunit (LSU) > LSU proteome > component eL19 (2):
LOC4332773, LOC4333317

Protein biosynthesis > ribosome biogenesis > large ribosomal subunit (LSU) > LSU proteome > component eL20 (3):
- LOC_Os01g47660
- LOC4339625 (large ribosomal subunit protein eL20-like)
- LOC4327004 (60S ribosomal protein L18a-like)

Protein biosynthesis > ribosome biogenesis > large ribosomal subunit (LSU) > LSU proteome > component eL21 (2):
LOC4348839, LOC9266412

Protein biosynthesis > ribosome biogenesis > large ribosomal subunit (LSU) > LSU proteome > component uL22 (2):
LOC4346123, LOC4346540

Protein biosynthesis > ribosome biogenesis > large ribosomal subunit (LSU) > LSU proteome > component eL22 (2):
- LOC4332802 (large ribosomal subunit protein eL22z)
- LOC4344261 (large ribosomal subunit protein eL22z)

Protein biosynthesis > ribosome biogenesis > large ribosomal subunit (LSU) > LSU proteome > component uL23 (2):
- LOC4326469 (large ribosomal subunit protein uL23)
- LOC4336307 (60S ribosomal protein L23A)

Protein biosynthesis > ribosome biogenesis > large ribosomal subunit (LSU) > LSU proteome > component eL24 (5):
LOC4339145, LOC4342748, LOC4327483, LOC4323991, LOC4342953

Protein biosynthesis > ribosome biogenesis > large ribosomal subunit (LSU) > LSU proteome > component uL24 (3):
- LOC4349791 (large ribosomal subunit protein uL24z)
- LOC4325478 (large ribosomal subunit protein uL24z)
- LOC4351513 (large ribosomal subunit protein uL24z)

Protein biosynthesis > ribosome biogenesis > large ribosomal subunit (LSU) > LSU proteome > component eL27 (2):
LOC4329034, LOC4349409

Protein biosynthesis > ribosome biogenesis > large ribosomal subunit (LSU) > LSU proteome > component eL28 (3):
LOC4327674, LOC4331176, LOC4339475

Protein biosynthesis > ribosome biogenesis > large ribosomal subunit (LSU) > LSU proteome > component uL3 (2):
LOC4351604, LOC_Os11g06750

Protein biosynthesis > ribosome biogenesis > large ribosomal subunit (LSU) > LSU proteome > component eL29 (2):
LOC4323904, LOC4338517

Protein biosynthesis > ribosome biogenesis > large ribosomal subunit (LSU) > LSU proteome > component uL29 (2):
LOC4329423, LOC_Os06g51530

Protein biosynthesis > ribosome biogenesis > large ribosomal subunit (LSU) > LSU proteome > component uL30 (3):
LOC4336914 LOC4345009 LOC4346195

Protein biosynthesis > ribosome biogenesis > large ribosomal subunit (LSU) > LSU proteome > component eL30 (3):
- LOC4324441 (60S ribosomal protein L30-like)
- LOC4327587 (large ribosomal subunit protein eL30)
- LOC4339162 (large ribosomal subunit protein eL30)

Protein biosynthesis > ribosome biogenesis > large ribosomal subunit (LSU) > LSU proteome > component eL31 (3):
LOC4330533, LOC4340887, LOC4345976

Protein biosynthesis > ribosome biogenesis > large ribosomal subunit (LSU) > LSU proteome > component eL32 (4):
- LOC4347487 (60S ribosomal protein L32-1)
- LOC9268508 (large ribosomal subunit protein eL32z)
- LOC4346086 (large ribosomal subunit protein eL32z)
- LOC4347488 (large ribosomal subunit protein eL32z)

Protein biosynthesis > ribosome biogenesis > large ribosomal subunit (LSU) > LSU proteome > component eL33 (3):
- LOC4330946 (large ribosomal subunit protein eL33w)
- LOC4339572 (large ribosomal subunit protein eL33z)
- LOC9271790 (large ribosomal subunit protein eL33z)

Protein biosynthesis > ribosome biogenesis > large ribosomal subunit (LSU) > LSU proteome > component eL34 (3):
- LOC4344696 (large ribosomal subunit protein eL34)
- LOC4345669 (large ribosomal subunit protein eL34)
- LOC9267671 (large ribosomal subunit protein eL34)

Protein biosynthesis > ribosome biogenesis > large ribosomal subunit (LSU) > LSU proteome > component eL36 (2):
LOC4327391, LOC4339011

Protein biosynthesis > ribosome biogenesis > large ribosomal subunit (LSU) > LSU proteome > component eL37 (3):
LOC9267955 LOC4328048 LOC4344579

Protein biosynthesis > ribosome biogenesis > large ribosomal subunit (LSU) > LSU proteome > component uL4 (2):
LOC9272589, LOC4342563

Protein biosynthesis > ribosome biogenesis > large ribosomal subunit (LSU) > LSU proteome > component eL38 (1):
- LOC4350406 (large ribosomal subunit protein eL38z/eL38y)

Protein biosynthesis > ribosome biogenesis > large ribosomal subunit (LSU) > LSU proteome > component eL39 (2):
LOC4331011, LOC9268459

Protein biosynthesis > ribosome biogenesis > large ribosomal subunit (LSU) > LSU proteome > component eL40 (6):
LOC4332169, LOC4332312, LOC4343261, LOC4347232, LOC4347411, LOC4347896

Protein biosynthesis > ribosome biogenesis > large ribosomal subunit (LSU) > LSU proteome > component eL42 (4):
LOC107276599, LOC4343124, LOC4343416, LOC_Os07g33860

Protein biosynthesis > ribosome biogenesis > large ribosomal subunit (LSU) > LSU proteome > component eL43 (2):
LOC4325282 LOC4339573

Protein biosynthesis > ribosome biogenesis > large ribosomal subunit (LSU) > LSU proteome > component RPP1 (1):
- LOC4344516 (large ribosomal subunit protein P1)

Protein biosynthesis > ribosome biogenesis > large ribosomal subunit (LSU) > LSU proteome > component RPP2 (6):
- LOC4329540 (60S acidic ribosomal protein P2A)
- LOC9268174 (large ribosomal subunit protein P2)
- LOC4326782 (large ribosomal subunit protein P2A)
- LOC107275423 (large ribosomal subunit protein P2A)
- LOC4338938 (large ribosomal subunit protein P2B)
- LOC107276117 (large ribosomal subunit protein P2A)

Protein biosynthesis > ribosome biogenesis > large ribosomal subunit (LSU) > LSU proteome > component RPP3 (2):
LOC4325892, LOC4341969

Protein biosynthesis > ribosome biogenesis > large ribosomal subunit (LSU) > LSU proteome > component uL5 (4):
LOC4327087, LOC4328826, LOC4338077, LOC4341262

Protein biosynthesis > ribosome biogenesis > large ribosomal subunit (LSU) > LSU proteome > component uL6 (2):
- LOC4327999 (large ribosomal subunit protein uL6-like)
- LOC4347422 (60S ribosomal protein L9-like)

Protein biosynthesis > ribosome biogenesis > large ribosomal subunit (LSU) > LSU proteome > component eL6 (2):
- LOC4329831 (large ribosomal subunit protein eL6x)
- LOC4336140 (large ribosomal subunit protein eL6x)

Protein biosynthesis > ribosome biogenesis > large ribosomal subunit (LSU) > LSU proteome > component eL8 (3):
LOC4347522 LOC_Os01g70010 RPL7A-1

Protein biosynthesis > ribosome biogenesis > large ribosomal subunit (LSU) > LSU proteome > component uL10 (3):
LOC9270965 60SP0 LOC9266027

Identifier: 17.1.2.1
Parent bin: Protein biosynthesis > ribosome biogenesis > large ribosomal subunit (LSU)
Child terms with annotated genes: Protein biosynthesis > ribosome biogenesis > large ribosomal subunit (LSU) > LSU proteome > component uL1 (4); Protein biosynthesis > ribosome biogenesis > large ribosomal subunit (LSU) > LSU proteome > component uL11 (2); Protein biosynthesis > ribosome biogenesis > large ribosomal subunit (LSU) > LSU proteome > component eL13 (2); Protein biosynthesis > ribosome biogenesis > large ribosomal subunit (LSU) > LSU proteome > component uL13 (3); Protein biosynthesis > ribosome biogenesis > large ribosomal subunit (LSU) > LSU proteome > component eL14 (1); Protein biosynthesis > ribosome biogenesis > large ribosomal subunit (LSU) > LSU proteome > component uL14 (3); Protein biosynthesis > ribosome biogenesis > large ribosomal subunit (LSU) > LSU proteome > component eL15 (2); Protein biosynthesis > ribosome biogenesis > large ribosomal subunit (LSU) > LSU proteome > component uL15 (3); Protein biosynthesis > ribosome biogenesis > large ribosomal subunit (LSU) > LSU proteome > component uL16 (2); Protein biosynthesis > ribosome biogenesis > large ribosomal subunit (LSU) > LSU proteome > component uL18 (1); Protein biosynthesis > ribosome biogenesis > large ribosomal subunit (LSU) > LSU proteome > component eL18 (3); Protein biosynthesis > ribosome biogenesis > large ribosomal subunit (LSU) > LSU proteome > component uL2 (1); Protein biosynthesis > ribosome biogenesis > large ribosomal subunit (LSU) > LSU proteome > component eL19 (2); Protein biosynthesis > ribosome biogenesis > large ribosomal subunit (LSU) > LSU proteome > component eL20 (3); Protein biosynthesis > ribosome biogenesis > large ribosomal subunit (LSU) > LSU proteome > component eL21 (2); Protein biosynthesis > ribosome biogenesis > large ribosomal subunit (LSU) > LSU proteome > component uL22 (2); Protein biosynthesis > ribosome biogenesis > large ribosomal subunit (LSU) > LSU proteome > component eL22 (2); Protein biosynthesis > ribosome biogenesis > large ribosomal subunit (LSU) > LSU proteome > component uL23 (2); Protein biosynthesis > ribosome biogenesis > large ribosomal subunit (LSU) > LSU proteome > component eL24 (5); Protein biosynthesis > ribosome biogenesis > large ribosomal subunit (LSU) > LSU proteome > component uL24 (3); Protein biosynthesis > ribosome biogenesis > large ribosomal subunit (LSU) > LSU proteome > component eL27 (2); Protein biosynthesis > ribosome biogenesis > large ribosomal subunit (LSU) > LSU proteome > component eL28 (3); Protein biosynthesis > ribosome biogenesis > large ribosomal subunit (LSU) > LSU proteome > component uL3 (2); Protein biosynthesis > ribosome biogenesis > large ribosomal subunit (LSU) > LSU proteome > component eL29 (2); Protein biosynthesis > ribosome biogenesis > large ribosomal subunit (LSU) > LSU proteome > component uL29 (2); Protein biosynthesis > ribosome biogenesis > large ribosomal subunit (LSU) > LSU proteome > component uL30 (3); Protein biosynthesis > ribosome biogenesis > large ribosomal subunit (LSU) > LSU proteome > component eL30 (3); Protein biosynthesis > ribosome biogenesis > large ribosomal subunit (LSU) > LSU proteome > component eL31 (3); Protein biosynthesis > ribosome biogenesis > large ribosomal subunit (LSU) > LSU proteome > component eL32 (4); Protein biosynthesis > ribosome biogenesis > large ribosomal subunit (LSU) > LSU proteome > component eL33 (3); Protein biosynthesis > ribosome biogenesis > large ribosomal subunit (LSU) > LSU proteome > component eL34 (3); Protein biosynthesis > ribosome biogenesis > large ribosomal subunit (LSU) > LSU proteome > component eL36 (2); Protein biosynthesis > ribosome biogenesis > large ribosomal subunit (LSU) > LSU proteome > component eL37 (3); Protein biosynthesis > ribosome biogenesis > large ribosomal subunit (LSU) > LSU proteome > component uL4 (2); Protein biosynthesis > ribosome biogenesis > large ribosomal subunit (LSU) > LSU proteome > component eL38 (1); Protein biosynthesis > ribosome biogenesis > large ribosomal subunit (LSU) > LSU proteome > component eL39 (2); Protein biosynthesis > ribosome biogenesis > large ribosomal subunit (LSU) > LSU proteome > component eL40 (6); Protein biosynthesis > ribosome biogenesis > large ribosomal subunit (LSU) > LSU proteome > component eL42 (4); Protein biosynthesis > ribosome biogenesis > large ribosomal subunit (LSU) > LSU proteome > component eL43 (2); Protein biosynthesis > ribosome biogenesis > large ribosomal subunit (LSU) > LSU proteome > component RPP1 (1); Protein biosynthesis > ribosome biogenesis > large ribosomal subunit (LSU) > LSU proteome > component RPP2 (6); Protein biosynthesis > ribosome biogenesis > large ribosomal subunit (LSU) > LSU proteome > component RPP3 (2); Protein biosynthesis > ribosome biogenesis > large ribosomal subunit (LSU) > LSU proteome > component uL5 (4); Protein biosynthesis > ribosome biogenesis > large ribosomal subunit (LSU) > LSU proteome > component uL6 (2); Protein biosynthesis > ribosome biogenesis > large ribosomal subunit (LSU) > LSU proteome > component eL6 (2); Protein biosynthesis > ribosome biogenesis > large ribosomal subunit (LSU) > LSU proteome > component eL8 (3); Protein biosynthesis > ribosome biogenesis > large ribosomal subunit (LSU) > LSU proteome > component uL10 (3)
